Organism: Edaphobacter aggregans. Proteins placed by automatic annotation (unreviewed entries).

Member: cysteine desulfurase (EC 2.8.1.7). Genes: iscS (EDE15_1946, A0A3R9WG50)
  (sulfur carrier)-H + L-cysteine = (sulfur carrier)-SH + L-alanine [RHEA:43892]

Pathway: iron-sulfur cluster biosynthesis (cofactor biosynthesis) in Edaphobacter aggregans.
